L-glutamate biosynthesis via GLT pathway in Cryptococcus amylolentus CBS 6039

Class: Amino-acid biosynthesis. Proteins placed by automatic annotation (unreviewed entries).

Sub-pathway: L-glutamate from 2-oxoglutarate and L-glutamine (NAD(+) route)
Step 1 of 1: glutamate synthase (NADH) (EC 1.4.1.14). Genes: L202_03387 (A0A1E3HUG5)
  2 L-glutamate + NAD(+) = L-glutamine + 2-oxoglutarate + NADH + H(+) [RHEA:13753]
